Organism: Linum usitatissimum
Source: PlantRegMap (part 2 of 2)
Method: promoter scan with the factor's binding motif, no further support

Genes with the motif in their promoter, continued:
Lus10009396.g, Lus10026162.g, Lus10014552.g, Lus10017599.g, Lus10012319.g, Lus10041489.g, Lus10034895.g, Lus10017302.g, Lus10003452.g, Lus10012771.g, Lus10031254.g, Lus10007801.g, Lus10034037.g, Lus10006195.g, Lus10030935.g, Lus10023102.g, Lus10006838.g, Lus10009987.g, Lus10012961.g, Lus10016410.g, Lus10001578.g, Lus10032205.g, Lus10027947.g, Lus10041652.g, Lus10017946.g,
Lus10033084.g, Lus10040385.g, Lus10010262.g, Lus10008886.g, Lus10023899.g, Lus10012078.g, Lus10008840.g, Lus10020854.g, Lus10020738.g, Lus10018153.g, Lus10005286.g, Lus10025363.g, Lus10007815.g, Lus10029997.g, Lus10030553.g, Lus10030747.g, Lus10020043.g, Lus10021965.g, Lus10015742.g, Lus10001139.g, Lus10010340.g, Lus10008277.g, Lus10018074.g, Lus10006622.g, Lus10015936.g,
Lus10000813.g, Lus10031947.g, Lus10017128.g, Lus10030390.g, Lus10023876.g, Lus10042833.g, Lus10016149.g, Lus10005707.g, Lus10007757.g, Lus10007330.g, Lus10025285.g, Lus10027518.g, Lus10032216.g, Lus10013120.g, Lus10006225.g, Lus10033063.g, Lus10037342.g, Lus10001627.g, Lus10026100.g, Lus10011486.g, Lus10043279.g, Lus10016659.g, Lus10027764.g, Lus10041350.g, Lus10041526.g,
Lus10004221.g, Lus10036645.g, Lus10009352.g, Lus10020077.g, Lus10040362.g, Lus10036840.g, Lus10034429.g, Lus10028486.g, Lus10000595.g, Lus10034806.g, Lus10023377.g, Lus10002755.g, Lus10038679.g, Lus10036397.g, Lus10010728.g, Lus10037293.g, Lus10019303.g, Lus10018984.g, Lus10042604.g, Lus10006438.g, Lus10024050.g, Lus10040504.g, Lus10007021.g, Lus10025670.g, Lus10038586.g,
Lus10020945.g, Lus10019451.g, Lus10021862.g, Lus10031836.g, Lus10022997.g, Lus10035100.g, Lus10033474.g, Lus10011085.g, Lus10003513.g, Lus10005927.g, Lus10004325.g, Lus10014544.g, Lus10040467.g, Lus10024194.g, Lus10031257.g, Lus10040719.g, Lus10040545.g, Lus10001850.g, Lus10021049.g, Lus10006758.g, Lus10001268.g, Lus10026839.g, Lus10000047.g, Lus10028846.g, Lus10009645.g,
Lus10000333.g, Lus10032612.g, Lus10020174.g, Lus10031347.g, Lus10001721.g, Lus10019244.g, Lus10010407.g, Lus10007523.g, Lus10001312.g, Lus10010709.g, Lus10027952.g, Lus10022334.g, Lus10009534.g, Lus10027557.g, Lus10023636.g, Lus10011824.g, Lus10026567.g, Lus10042873.g, Lus10009726.g, Lus10030965.g, Lus10039121.g, Lus10001468.g, Lus10039777.g, Lus10005537.g, Lus10027215.g,
Lus10034196.g, Lus10027395.g, Lus10017738.g, Lus10021833.g, Lus10010181.g, Lus10019469.g, Lus10024826.g, Lus10006720.g, Lus10015490.g, Lus10035333.g, Lus10012545.g, Lus10021012.g, Lus10000773.g, Lus10025508.g, Lus10029771.g, Lus10037947.g, Lus10037230.g, Lus10028293.g, Lus10043395.g, Lus10028001.g, Lus10011155.g, Lus10011927.g, Lus10015800.g, Lus10039118.g, Lus10024667.g,
Lus10041611.g, Lus10040158.g, Lus10008870.g, Lus10031892.g, Lus10024145.g, Lus10009059.g, Lus10032508.g, Lus10039834.g, Lus10031353.g, Lus10010765.g, Lus10013378.g, Lus10031331.g, Lus10009542.g, Lus10012638.g, Lus10032156.g, Lus10037316.g, Lus10021491.g, Lus10036915.g, Lus10029201.g, Lus10031561.g, Lus10039173.g, Lus10005328.g, Lus10032397.g, Lus10004967.g, Lus10036128.g,
Lus10006684.g, Lus10034859.g, Lus10025048.g, Lus10029420.g, Lus10024364.g, Lus10039752.g, Lus10019791.g, Lus10008400.g, Lus10041163.g, Lus10014752.g, Lus10013674.g, Lus10003648.g, Lus10008636.g, Lus10007838.g, Lus10035394.g, Lus10031145.g, Lus10017438.g, Lus10026651.g, Lus10012934.g, Lus10025904.g, Lus10043042.g, Lus10032918.g, Lus10043240.g, Lus10006510.g, Lus10024237.g,
Lus10018133.g, Lus10002586.g, Lus10036572.g, Lus10020758.g, Lus10011595.g, Lus10042153.g, Lus10012580.g, Lus10019928.g, Lus10003833.g, Lus10011846.g, Lus10015996.g, Lus10025558.g, Lus10031317.g, Lus10019764.g, Lus10017402.g, Lus10005816.g, Lus10001663.g, Lus10035217.g, Lus10009453.g, Lus10021000.g, Lus10006058.g, Lus10002923.g, Lus10010481.g, Lus10007505.g, Lus10020173.g,
Lus10019584.g, Lus10010542.g, Lus10027867.g, Lus10023912.g, Lus10011758.g, Lus10019235.g, Lus10023988.g, Lus10035383.g, Lus10030876.g, Lus10024740.g, Lus10027757.g, Lus10017045.g, Lus10037129.g, Lus10028210.g, Lus10020952.g, Lus10016301.g, Lus10023478.g, Lus10013186.g, Lus10011488.g, Lus10023222.g, Lus10010195.g, Lus10003133.g, Lus10038729.g, Lus10041456.g, Lus10026583.g,
Lus10042348.g, Lus10039211.g, Lus10028061.g, Lus10001981.g, Lus10043136.g, Lus10032741.g, Lus10012238.g, Lus10008800.g, Lus10009450.g, Lus10036342.g, Lus10000557.g, Lus10038180.g, Lus10006781.g, Lus10029620.g, Lus10020311.g, Lus10019169.g, Lus10019937.g, Lus10031013.g, Lus10027457.g, Lus10043237.g, Lus10038997.g, Lus10003811.g, Lus10013468.g, Lus10024235.g, Lus10033062.g,
Lus10027364.g, Lus10026664.g, Lus10039396.g, Lus10031267.g, Lus10037423.g, Lus10003806.g, Lus10031358.g, Lus10039741.g, Lus10008666.g, Lus10012387.g, Lus10013938.g, Lus10033500.g, Lus10033397.g, Lus10031268.g, Lus10040783.g, Lus10020265.g, Lus10006964.g, Lus10036921.g, Lus10036185.g, Lus10003119.g, Lus10030341.g, Lus10015138.g, Lus10028467.g, Lus10007608.g, Lus10005157.g,
Lus10006792.g, Lus10017714.g, Lus10006562.g, Lus10037430.g, Lus10026192.g, Lus10037893.g, Lus10010239.g, Lus10039471.g, Lus10009960.g, Lus10042588.g, Lus10010418.g, Lus10003871.g, Lus10031824.g, Lus10028137.g, Lus10037694.g, Lus10007291.g, Lus10029363.g, Lus10017278.g, Lus10043429.g, Lus10031312.g, Lus10041384.g, Lus10014821.g, Lus10019959.g, Lus10002701.g, Lus10028460.g,
Lus10029274.g, Lus10043218.g, Lus10003872.g, Lus10029430.g, Lus10017290.g, Lus10039294.g, Lus10003238.g, Lus10027964.g, Lus10010444.g, Lus10014636.g, Lus10011745.g, Lus10011712.g, Lus10038906.g, Lus10037687.g, Lus10027808.g, Lus10040508.g, Lus10010431.g, Lus10012898.g, Lus10024169.g, Lus10040624.g, Lus10020126.g, Lus10020239.g, Lus10017364.g, Lus10022753.g, Lus10002771.g,
Lus10012815.g, Lus10034217.g, Lus10009897.g, Lus10018607.g, Lus10041474.g, Lus10009865.g, Lus10019461.g, Lus10005333.g, Lus10012894.g, Lus10028591.g, Lus10030970.g, Lus10000816.g, Lus10039867.g, Lus10026440.g, Lus10003444.g, Lus10039781.g, Lus10036367.g, Lus10026753.g, Lus10022839.g, Lus10010043.g, Lus10016828.g, Lus10026675.g, Lus10020846.g, Lus10039021.g, Lus10018397.g,
Lus10021421.g, Lus10037071.g, Lus10012132.g, Lus10010308.g, Lus10019750.g, Lus10023946.g, Lus10020855.g, Lus10001094.g, Lus10027398.g, Lus10031675.g, Lus10036737.g, Lus10031620.g, Lus10028036.g, Lus10022948.g, Lus10024699.g, Lus10017996.g, Lus10040858.g, Lus10018024.g, Lus10005318.g, Lus10007989.g, Lus10025381.g, Lus10029085.g, Lus10030559.g, Lus10005060.g, Lus10024909.g,
Lus10013310.g, Lus10017993.g, Lus10022983.g, Lus10026123.g, Lus10016930.g, Lus10042584.g, Lus10011166.g, Lus10031912.g, Lus10013099.g, Lus10042275.g, Lus10041855.g, Lus10005316.g, Lus10042664.g, Lus10035749.g, Lus10007366.g, Lus10004691.g, Lus10010335.g, Lus10013608.g, Lus10013417.g, Lus10030547.g, Lus10016248.g, Lus10034892.g, Lus10040607.g, Lus10017362.g, Lus10024972.g,
Lus10020636.g, Lus10005999.g, Lus10011502.g, Lus10026477.g, Lus10025516.g, Lus10017482.g, Lus10031986.g, Lus10027621.g, Lus10014223.g, Lus10022380.g, Lus10042245.g, Lus10028810.g, Lus10031959.g, Lus10038331.g, Lus10009918.g, Lus10039717.g, Lus10041440.g, Lus10009041.g, Lus10006633.g, Lus10040730.g, Lus10029859.g, Lus10039688.g, Lus10008637.g, Lus10038820.g, Lus10022559.g,
Lus10010937.g, Lus10024049.g, Lus10027497.g, Lus10003073.g, Lus10007495.g, Lus10031888.g, Lus10022333.g, Lus10027241.g, Lus10012826.g, Lus10002916.g, Lus10042864.g, Lus10012160.g, Lus10034694.g, Lus10037289.g, Lus10033412.g, Lus10022877.g, Lus10012244.g, Lus10001604.g, Lus10020727.g, Lus10031726.g, Lus10018414.g, Lus10024333.g, Lus10004030.g, Lus10014990.g, Lus10028459.g,
Lus10008959.g, Lus10030472.g, Lus10013155.g, Lus10009697.g, Lus10011364.g, Lus10039181.g, Lus10038795.g, Lus10016429.g, Lus10022767.g, Lus10007237.g, Lus10016276.g, Lus10040503.g, Lus10038217.g, Lus10002384.g, Lus10027112.g, Lus10012134.g, Lus10039758.g, Lus10001610.g, Lus10028542.g, Lus10020707.g, Lus10042039.g, Lus10015683.g, Lus10021196.g, Lus10034257.g, Lus10039425.g,
Lus10025334.g, Lus10004733.g, Lus10021754.g, Lus10013487.g, Lus10040849.g, Lus10041633.g, Lus10017153.g, Lus10014727.g, Lus10004650.g, Lus10019576.g, Lus10011985.g, Lus10035197.g, Lus10030285.g, Lus10039100.g, Lus10035133.g, Lus10011195.g, Lus10039128.g, Lus10008950.g, Lus10014052.g, Lus10000523.g, Lus10023345.g, Lus10020852.g, Lus10014191.g, Lus10029668.g, Lus10023885.g,
Lus10038978.g, Lus10018266.g, Lus10019107.g, Lus10025296.g, Lus10000958.g, Lus10031930.g, Lus10042367.g, Lus10032157.g, Lus10027040.g, Lus10009685.g, Lus10002920.g, Lus10041549.g, Lus10024811.g, Lus10012040.g, Lus10005464.g, Lus10032341.g, Lus10027733.g, Lus10027252.g, Lus10012102.g, Lus10019064.g, Lus10028911.g, Lus10034243.g, Lus10008355.g, Lus10033652.g, Lus10022459.g,
Lus10009928.g, Lus10019348.g, Lus10010398.g, Lus10024930.g, Lus10034748.g, Lus10025174.g, Lus10017165.g, Lus10042659.g, Lus10043137.g, Lus10014859.g, Lus10035984.g, Lus10033369.g, Lus10005189.g, Lus10036797.g, Lus10000337.g, Lus10026342.g, Lus10013687.g, Lus10034870.g, Lus10014598.g, Lus10016281.g, Lus10009519.g, Lus10027393.g, Lus10023238.g, Lus10015622.g, Lus10012123.g,
Lus10024643.g, Lus10033964.g, Lus10022156.g, Lus10039665.g, Lus10005113.g, Lus10031556.g, Lus10038448.g, Lus10018159.g, Lus10016654.g, Lus10031061.g, Lus10036785.g, Lus10021045.g, Lus10041441.g, Lus10019666.g, Lus10013886.g, Lus10021474.g, Lus10038426.g, Lus10010778.g, Lus10021758.g, Lus10039161.g, Lus10007642.g, Lus10000379.g, Lus10025829.g, Lus10043337.g, Lus10000737.g,
Lus10013782.g, Lus10029982.g, Lus10005365.g, Lus10013446.g, Lus10003914.g, Lus10036490.g, Lus10039256.g, Lus10022403.g, Lus10025100.g, Lus10010073.g, Lus10036960.g, Lus10041699.g, Lus10018879.g, Lus10007471.g, Lus10012891.g, Lus10040361.g, Lus10034188.g, Lus10040339.g, Lus10043446.g, Lus10010349.g, Lus10017245.g, Lus10013327.g, Lus10025384.g, Lus10000959.g, Lus10037815.g,
Lus10021893.g, Lus10019629.g, Lus10027385.g, Lus10017395.g, Lus10030197.g, Lus10012933.g, Lus10001941.g, Lus10041251.g, Lus10021434.g, Lus10006475.g, Lus10039689.g, Lus10028794.g, Lus10042713.g, Lus10026108.g, Lus10014322.g, Lus10004172.g, Lus10039036.g, Lus10005764.g, Lus10037991.g, Lus10043129.g, Lus10023719.g, Lus10033689.g, Lus10038223.g, Lus10040343.g, Lus10007460.g,
Lus10015215.g, Lus10038064.g, Lus10006069.g, Lus10032420.g, Lus10003540.g, Lus10011140.g, Lus10032050.g, Lus10004487.g, Lus10009827.g, Lus10014035.g, Lus10026059.g, Lus10027979.g, Lus10020740.g, Lus10021197.g, Lus10026754.g, Lus10020943.g, Lus10000563.g, Lus10007603.g, Lus10036767.g, Lus10013704.g, Lus10010715.g, Lus10036681.g, Lus10037165.g, Lus10013653.g, Lus10007211.g,
Lus10007294.g, Lus10027023.g, Lus10000339.g, Lus10000484.g, Lus10035368.g, Lus10012166.g, Lus10002792.g, Lus10034773.g, Lus10013002.g, Lus10014042.g, Lus10026449.g, Lus10003743.g, Lus10014017.g, Lus10033488.g, Lus10028853.g, Lus10019619.g, Lus10042723.g, Lus10022458.g, Lus10025880.g, Lus10034235.g, Lus10007879.g, Lus10032419.g, Lus10008817.g, Lus10012861.g, Lus10040647.g,
Lus10008305.g, Lus10028256.g, Lus10022445.g, Lus10042185.g, Lus10013150.g, Lus10007850.g, Lus10027236.g, Lus10010074.g, Lus10035990.g, Lus10038913.g, Lus10021439.g, Lus10030286.g, Lus10006786.g, Lus10019862.g, Lus10035791.g, Lus10021283.g, Lus10037328.g, Lus10019958.g, Lus10000962.g, Lus10007659.g, Lus10001977.g, Lus10033296.g, Lus10016536.g, Lus10037490.g, Lus10005399.g,
Lus10020795.g, Lus10000860.g, Lus10028498.g, Lus10020874.g, Lus10040206.g, Lus10030720.g, Lus10014072.g, Lus10012246.g, Lus10027809.g, Lus10036820.g, Lus10037513.g, Lus10028251.g, Lus10018947.g, Lus10029885.g, Lus10038817.g, Lus10021194.g, Lus10033973.g, Lus10008871.g, Lus10031196.g, Lus10042707.g, Lus10039636.g, Lus10037486.g, Lus10026294.g, Lus10031429.g, Lus10027941.g,
Lus10042067.g, Lus10041080.g, Lus10020566.g, Lus10008615.g, Lus10026855.g, Lus10035629.g, Lus10025927.g, Lus10037131.g, Lus10031038.g, Lus10008462.g, Lus10014831.g, Lus10015055.g, Lus10022609.g, Lus10033754.g, Lus10011736.g, Lus10007956.g, Lus10030819.g, Lus10021146.g, Lus10006002.g, Lus10040629.g, Lus10028393.g, Lus10016855.g, Lus10039340.g, Lus10040125.g, Lus10028469.g,
Lus10007184.g, Lus10038674.g, Lus10017604.g, Lus10032217.g, Lus10011498.g, Lus10041337.g, Lus10006391.g, Lus10002183.g, Lus10013331.g, Lus10000561.g, Lus10009965.g, Lus10027840.g, Lus10029011.g, Lus10023949.g, Lus10041343.g, Lus10026721.g, Lus10038779.g, Lus10030212.g, Lus10012766.g, Lus10028847.g, Lus10010030.g, Lus10037117.g, Lus10011666.g, Lus10033790.g, Lus10038108.g,
Lus10032066.g, Lus10014307.g, Lus10007397.g, Lus10010434.g, Lus10000284.g, Lus10037707.g, Lus10005574.g, Lus10041713.g, Lus10004828.g, Lus10015903.g, Lus10038819.g, Lus10012690.g, Lus10017434.g, Lus10007296.g, Lus10014002.g, Lus10027987.g, Lus10031388.g, Lus10031236.g, Lus10013675.g, Lus10036231.g, Lus10013152.g, Lus10019684.g, Lus10017791.g, Lus10013092.g, Lus10004354.g,
Lus10007580.g, Lus10016958.g, Lus10019774.g, Lus10023687.g, Lus10014691.g, Lus10003036.g, Lus10015767.g, Lus10025106.g, Lus10032170.g, Lus10017390.g, Lus10008605.g, Lus10020964.g, Lus10006025.g, Lus10027751.g, Lus10016913.g, Lus10010287.g, Lus10009224.g, Lus10025464.g, Lus10033499.g, Lus10010598.g, Lus10000670.g, Lus10039249.g, Lus10000492.g, Lus10015914.g, Lus10033565.g,
Lus10023144.g, Lus10020366.g, Lus10021622.g, Lus10007512.g, Lus10003780.g, Lus10013365.g, Lus10021228.g, Lus10037589.g, Lus10006313.g, Lus10033020.g, Lus10021540.g, Lus10026924.g, Lus10020515.g, Lus10039900.g, Lus10004045.g, Lus10000402.g, Lus10020434.g, Lus10012147.g, Lus10026505.g, Lus10030165.g, Lus10011739.g, Lus10039893.g, Lus10034762.g, Lus10003593.g, Lus10034119.g,
Lus10018326.g, Lus10038654.g, Lus10037481.g, Lus10021046.g, Lus10030808.g, Lus10017394.g, Lus10016403.g, Lus10005352.g, Lus10011580.g, Lus10006823.g, Lus10042428.g, Lus10037651.g, Lus10018370.g, Lus10023186.g, Lus10023751.g, Lus10038260.g, Lus10035570.g, Lus10004311.g, Lus10034740.g, Lus10021418.g, Lus10017147.g, Lus10009468.g, Lus10006927.g, Lus10011947.g, Lus10042079.g,
Lus10020651.g, Lus10010417.g, Lus10024146.g, Lus10033516.g, Lus10020182.g, Lus10031865.g, Lus10023490.g, Lus10007907.g, Lus10025495.g, Lus10036948.g, Lus10010276.g, Lus10011402.g, Lus10006776.g, Lus10010297.g, Lus10037532.g, Lus10023830.g, Lus10036492.g, Lus10030543.g, Lus10039755.g, Lus10002354.g, Lus10035337.g, Lus10025260.g, Lus10026610.g, Lus10006839.g, Lus10033691.g,
Lus10013214.g, Lus10028699.g, Lus10007522.g, Lus10010157.g, Lus10016612.g, Lus10020693.g, Lus10023735.g, Lus10014785.g, Lus10017244.g, Lus10001534.g, Lus10023165.g, Lus10027537.g, Lus10012021.g, Lus10016865.g, Lus10026725.g, Lus10034485.g, Lus10007516.g, Lus10016560.g, Lus10028972.g, Lus10023995.g, Lus10031522.g, Lus10034349.g, Lus10012799.g, Lus10012664.g, Lus10025778.g,
Lus10031994.g, Lus10021159.g, Lus10007530.g, Lus10012962.g, Lus10022412.g, Lus10041182.g, Lus10031791.g, Lus10017853.g, Lus10036874.g, Lus10002477.g, Lus10026825.g, Lus10016969.g, Lus10013238.g, Lus10018368.g, Lus10006775.g, Lus10043060.g, Lus10027515.g, Lus10003534.g, Lus10004621.g, Lus10019079.g, Lus10028401.g, Lus10002341.g, Lus10028539.g, Lus10041239.g, Lus10014728.g,
Lus10019266.g, Lus10024539.g, Lus10019987.g, Lus10023282.g, Lus10027920.g, Lus10012565.g, Lus10029497.g, Lus10001449.g, Lus10008452.g, Lus10037250.g, Lus10000380.g, Lus10027173.g, Lus10016043.g, Lus10028709.g, Lus10031321.g, Lus10019707.g, Lus10037735.g, Lus10022910.g, Lus10033860.g, Lus10014736.g, Lus10009852.g, Lus10035466.g, Lus10025514.g, Lus10014517.g, Lus10036203.g,
Lus10000804.g, Lus10002281.g, Lus10036476.g, Lus10014037.g, Lus10022873.g, Lus10041407.g, Lus10023610.g, Lus10017637.g, Lus10009065.g, Lus10017001.g, Lus10039187.g, Lus10010343.g, Lus10022419.g, Lus10018848.g, Lus10020334.g, Lus10029396.g, Lus10020474.g, Lus10015313.g, Lus10036316.g, Lus10005980.g, Lus10004745.g, Lus10039826.g, Lus10006585.g, Lus10000822.g, Lus10015687.g,
Lus10019132.g, Lus10028178.g, Lus10000735.g, Lus10019878.g, Lus10016490.g, Lus10037323.g, Lus10010687.g, Lus10026693.g, Lus10015269.g, Lus10043185.g, Lus10034503.g, Lus10028419.g, Lus10007571.g, Lus10029639.g, Lus10001798.g, Lus10018852.g, Lus10025367.g, Lus10030334.g, Lus10017657.g, Lus10033502.g, Lus10021029.g, Lus10016184.g, Lus10038524.g, Lus10031525.g, Lus10021631.g,
Lus10015708.g, Lus10014866.g, Lus10019966.g, Lus10039721.g, Lus10030838.g, Lus10028686.g, Lus10009005.g, Lus10022819.g, Lus10034060.g, Lus10005416.g, Lus10007468.g, Lus10037688.g, Lus10001608.g, Lus10002659.g, Lus10013936.g, Lus10040412.g, Lus10015570.g, Lus10015172.g, Lus10036637.g, Lus10041918.g, Lus10029726.g, Lus10015397.g, Lus10030167.g, Lus10039226.g, Lus10003598.g,
Lus10011946.g, Lus10035359.g, Lus10006508.g, Lus10030915.g, Lus10001745.g, Lus10020939.g, Lus10016090.g, Lus10042046.g, Lus10010629.g, Lus10037911.g, Lus10018533.g, Lus10028861.g, Lus10035272.g, Lus10005408.g, Lus10023644.g, Lus10014960.g, Lus10013901.g, Lus10034180.g, Lus10025841.g, Lus10041987.g, Lus10036343.g, Lus10013542.g, Lus10020426.g, Lus10004379.g, Lus10032340.g,
Lus10037216.g, Lus10001795.g, Lus10015160.g, Lus10005491.g, Lus10022996.g, Lus10022123.g, Lus10004604.g, Lus10028801.g, Lus10031652.g, Lus10000572.g, Lus10018710.g, Lus10006228.g, Lus10026242.g, Lus10038996.g, Lus10036857.g, Lus10042998.g, Lus10000410.g, Lus10024971.g, Lus10034270.g, Lus10017107.g, Lus10010406.g, Lus10024979.g, Lus10017792.g, Lus10033938.g, Lus10016127.g,
Lus10032127.g, Lus10033399.g, Lus10003189.g, Lus10020505.g, Lus10037334.g, Lus10031096.g, Lus10019994.g, Lus10001125.g, Lus10021602.g, Lus10018094.g, Lus10004133.g, Lus10027174.g, Lus10021710.g, Lus10000405.g, Lus10040275.g, Lus10025241.g, Lus10000387.g, Lus10027653.g, Lus10029294.g, Lus10024780.g, Lus10023394.g, Lus10008939.g, Lus10030051.g, Lus10035329.g, Lus10029401.g,
Lus10002858.g, Lus10021057.g, Lus10026819.g, Lus10007971.g, Lus10019280.g, Lus10011474.g, Lus10002840.g, Lus10021665.g, Lus10014701.g, Lus10014296.g, Lus10026017.g, Lus10026671.g, Lus10030552.g, Lus10002440.g, Lus10017119.g, Lus10032288.g, Lus10041316.g, Lus10020884.g, Lus10033673.g, Lus10018410.g, Lus10025669.g, Lus10020166.g, Lus10043020.g, Lus10003573.g, Lus10039703.g,
Lus10027812.g, Lus10009238.g, Lus10003149.g, Lus10028630.g, Lus10040975.g, Lus10023570.g, Lus10009018.g, Lus10004196.g, Lus10041991.g, Lus10016928.g, Lus10037175.g, Lus10034138.g, Lus10042560.g, Lus10012905.g, Lus10024572.g, Lus10008976.g, Lus10010984.g, Lus10033244.g, Lus10027802.g, Lus10012421.g, Lus10035015.g, Lus10015030.g, Lus10030682.g, Lus10001142.g, Lus10029225.g,
Lus10009024.g, Lus10038783.g, Lus10011670.g, Lus10042681.g, Lus10027999.g, Lus10041459.g, Lus10010945.g, Lus10009866.g, Lus10015416.g, Lus10042500.g, Lus10009248.g, Lus10004541.g, Lus10005067.g, Lus10006067.g, Lus10022058.g, Lus10005505.g, Lus10001255.g, Lus10029204.g, Lus10038552.g, Lus10022739.g, Lus10014390.g, Lus10010549.g, Lus10034757.g, Lus10018840.g, Lus10014327.g,
Lus10010440.g, Lus10012566.g, Lus10040147.g, Lus10040293.g, Lus10021495.g, Lus10028056.g, Lus10009053.g, Lus10007655.g, Lus10029153.g, Lus10032939.g, Lus10033156.g, Lus10033546.g, Lus10019525.g, Lus10032898.g, Lus10014942.g, Lus10013211.g, Lus10022569.g, Lus10024754.g, Lus10007456.g, Lus10038940.g, Lus10000386.g, Lus10025519.g, Lus10037919.g, Lus10029200.g, Lus10007617.g,
Lus10019000.g, Lus10038375.g, Lus10023268.g, Lus10007079.g, Lus10039366.g, Lus10042797.g, Lus10014112.g, Lus10034670.g, Lus10029588.g, Lus10007322.g, Lus10011907.g, Lus10018073.g, Lus10015678.g, Lus10032684.g, Lus10012109.g, Lus10031219.g, Lus10039160.g, Lus10031309.g, Lus10038960.g, Lus10024164.g, Lus10013775.g, Lus10021605.g, Lus10024497.g, Lus10004662.g, Lus10038754.g,
Lus10002940.g, Lus10014945.g, Lus10039151.g, Lus10040197.g, Lus10016077.g, Lus10041040.g, Lus10014810.g, Lus10028463.g, Lus10024180.g, Lus10029263.g, Lus10033583.g, Lus10015809.g, Lus10037451.g, Lus10031818.g, Lus10015719.g, Lus10023366.g, Lus10008764.g, Lus10038410.g, Lus10006469.g, Lus10016870.g, Lus10021086.g, Lus10009327.g, Lus10018823.g, Lus10039929.g, Lus10028445.g,
Lus10006958.g, Lus10026309.g, Lus10003150.g, Lus10028302.g, Lus10027742.g, Lus10039244.g, Lus10030454.g, Lus10020293.g, Lus10018163.g, Lus10012275.g, Lus10042914.g, Lus10017127.g, Lus10000656.g, Lus10037978.g, Lus10009503.g, Lus10013667.g, Lus10022829.g, Lus10019720.g, Lus10041166.g, Lus10040148.g, Lus10022639.g, Lus10005572.g, Lus10042032.g, Lus10006623.g, Lus10023762.g,
Lus10020307.g, Lus10030162.g, Lus10013500.g, Lus10022743.g, Lus10021623.g, Lus10008116.g, Lus10025066.g, Lus10031462.g, Lus10030793.g, Lus10015833.g, Lus10038215.g, Lus10021707.g, Lus10027971.g, Lus10037163.g, Lus10001947.g, Lus10031351.g, Lus10006713.g, Lus10014556.g, Lus10043378.g, Lus10022765.g, Lus10020323.g, Lus10040627.g, Lus10033851.g, Lus10013884.g, Lus10034316.g,
Lus10007578.g, Lus10034113.g, Lus10001203.g, Lus10019846.g, Lus10037134.g, Lus10008279.g, Lus10039251.g, Lus10017216.g, Lus10000378.g, Lus10019076.g, Lus10020785.g, Lus10022780.g, Lus10035375.g, Lus10042578.g, Lus10009382.g, Lus10026047.g, Lus10018548.g, Lus10021161.g, Lus10015521.g, Lus10014994.g, Lus10021481.g, Lus10012129.g, Lus10017643.g, Lus10014553.g, Lus10035459.g,
Lus10042943.g, Lus10041811.g, Lus10033600.g, Lus10006654.g, Lus10037853.g, Lus10031252.g, Lus10025150.g, Lus10018259.g, Lus10013956.g, Lus10043465.g, Lus10012611.g, Lus10022916.g, Lus10023229.g, Lus10011543.g, Lus10010938.g, Lus10036595.g, Lus10034894.g, Lus10016650.g, Lus10009378.g, Lus10024040.g, Lus10023696.g, Lus10005802.g, Lus10024566.g, Lus10028092.g, Lus10016115.g,
Lus10035588.g, Lus10038342.g, Lus10029995.g, Lus10014766.g, Lus10002533.g, Lus10000734.g, Lus10007380.g, Lus10025890.g, Lus10035929.g, Lus10019678.g, Lus10038746.g, Lus10042181.g, Lus10035738.g, Lus10034030.g, Lus10000514.g, Lus10022045.g, Lus10033965.g, Lus10009230.g, Lus10035498.g, Lus10020274.g, Lus10004226.g, Lus10012055.g, Lus10016829.g, Lus10001501.g, Lus10026974.g,
Lus10010358.g, Lus10013835.g, Lus10001617.g, Lus10030244.g, Lus10003317.g, Lus10040349.g, Lus10002884.g, Lus10022646.g, Lus10031532.g, Lus10022356.g, Lus10010409.g, Lus10035289.g, Lus10042180.g, Lus10007784.g, Lus10021746.g, Lus10013752.g, Lus10024773.g, Lus10026705.g, Lus10024567.g, Lus10015633.g, Lus10018695.g, Lus10032234.g, Lus10023606.g, Lus10005072.g, Lus10026504.g,
Lus10012792.g, Lus10021900.g, Lus10025149.g, Lus10036704.g, Lus10004270.g, Lus10041514.g, Lus10005554.g, Lus10018105.g, Lus10033566.g, Lus10034537.g, Lus10041957.g, Lus10016246.g, Lus10029768.g, Lus10030538.g, Lus10016022.g, Lus10022542.g, Lus10026275.g, Lus10020929.g, Lus10036326.g, Lus10020675.g, Lus10023355.g, Lus10020680.g, Lus10021612.g, Lus10020084.g, Lus10031107.g,
Lus10016911.g, Lus10003997.g, Lus10043238.g, Lus10036062.g, Lus10013762.g, Lus10011153.g, Lus10012887.g, Lus10024966.g, Lus10028866.g, Lus10001657.g, Lus10040290.g, Lus10008045.g, Lus10008114.g, Lus10032970.g, Lus10013999.g, Lus10033935.g, Lus10038228.g, Lus10010857.g, Lus10020074.g, Lus10042499.g, Lus10014383.g, Lus10027480.g, Lus10036969.g, Lus10020039.g, Lus10012517.g,
Lus10023589.g, Lus10020931.g, Lus10018412.g, Lus10009423.g, Lus10012951.g, Lus10039898.g, Lus10002887.g, Lus10035502.g, Lus10031860.g, Lus10012658.g, Lus10001082.g, Lus10029241.g, Lus10029299.g, Lus10043464.g, Lus10010445.g, Lus10035743.g, Lus10001388.g, Lus10003885.g, Lus10001380.g, Lus10020282.g, Lus10000416.g, Lus10006281.g, Lus10024967.g, Lus10031502.g, Lus10027931.g,
Lus10004400.g, Lus10014356.g, Lus10037099.g, Lus10009770.g, Lus10020714.g, Lus10006066.g, Lus10015372.g, Lus10032155.g, Lus10027529.g, Lus10036766.g, Lus10032199.g, Lus10041867.g, Lus10024124.g, Lus10015690.g, Lus10022933.g, Lus10043022.g, Lus10015347.g, Lus10027912.g, Lus10031510.g, Lus10039635.g, Lus10008676.g, Lus10028481.g, Lus10024376.g, Lus10019861.g, Lus10011413.g,
Lus10033993.g, Lus10038511.g, Lus10024308.g, Lus10043428.g, Lus10027196.g, Lus10024120.g, Lus10025479.g, Lus10015408.g, Lus10041242.g, Lus10014792.g, Lus10002335.g, Lus10039126.g, Lus10031897.g, Lus10021589.g, Lus10019916.g, Lus10010411.g, Lus10041548.g, Lus10012344.g, Lus10019248.g

Regulon: Lus10033420.g targets
